Organism: Coffea canephora
Source: MapMan bin assignment (PLAZA 5.0)

Genes assigned to this bin (10):
Cc01_g07700, Cc07_g17800, Cc06_g06630, Cc11_g06300, Cc07_g13140, Cc10_g14120, Cc02_g26090, Cc02_g18930, Cc00_g17030, Cc06_g06620

MapMan bin: Protein homeostasis > ubiquitin-proteasome system > ubiquitin-fold protein conjugation > ubiquitin conjugation (ubiquitylation) > ubiquitin-ligase E3 activities > U-Box E3 ligase activities > group-III ligase
Identifier: 19.2.2.1.4.2.2
Parent bin: Protein homeostasis > ubiquitin-proteasome system > ubiquitin-fold protein conjugation > ubiquitin conjugation (ubiquitylation) > ubiquitin-ligase E3 activities > U-Box E3 ligase activities
